One subsystem of 9940 (GEMsforTrophicLevels), a genome-scale metabolic model of Ovis aries: 45 reactions and 42 genes.

1. HMR_7200, EC 2.4.2.26
   [protein]-L-serine + UDP-xylose → H+ + UDP + Xyl-L-Ser-[protein]  (endoplasmic reticulum)
   Genes: XYLT2 or XYLT1

2. HMR_7202, EC 2.4.1.133
   UDP-galactose + Xyl-L-Ser-[protein] → Gal-Xyl-L-Ser-[protein] + H+ + UDP  (Golgi apparatus)
   Genes: B4GALT7

3. HMR_7203, EC 2.4.1.134
   Gal-Xyl-L-Ser-[protein] + UDP-galactose → Gal2-Xyl-L-Ser-[protein] + H+ + UDP  (Golgi apparatus)
   Genes: B3GALT6

4. HMR_7205, EC 2.4.1.135
   Gal2-Xyl-L-Ser-[protein] + UDP-glucuronate → 3-beta-D-glucuronosyl-3-beta-D-galactosyl-4-beta-D-galactosyl-O-beta-D-xylosylprotein + H+ + UDP  (Golgi apparatus)
   Genes: B3GAT1 or B3GAT3 or B3GAT2

5. HMR_7206, EC 2.4.1.174
   3-beta-D-glucuronosyl-3-beta-D-galactosyl-4-beta-D-galactosyl-O-beta-D-xylosylprotein + UDP-N-acetyl-D-galactosamine → chondroitin sulfate precursor (GalNAc-GlcA-(Gal)2-Xyl-L-Ser (protein)) + H+ + UDP  (Golgi apparatus)
   Genes: CSGALNACT2 or CSGALNACT1

6. HMR_7491, EC 2.8.2.5, 2.8.2.35
   chondroitin sulfate precursor (GalNAc-GlcA-(Gal)2-Xyl-L-Ser (protein)) + 2 PAPS → chondroitin sulfate A (GalNAc4S-GlcA), B (IdoA2S-GalNAc4S), and E (GalNAc4,6diS-GlcA), precursor 1 + 2 H+ + 2 PAP  (Golgi apparatus)
   Genes: CHST11 or CHST12 or CHST13

7. HMR_7492, EC 2.8.2.17
   chondroitin sulfate A (GalNAc4S-GlcA), B (IdoA2S-GalNAc4S), and E (GalNAc4,6diS-GlcA), precursor 1 + 2 PAPS → chondroitin sulfate E (GalNAc4,6diS-GlcA), precursor 2 + 2 H+ + 2 PAP  (Golgi apparatus)
   Genes: CHST7

8. HMR_7493, EC 2.4.1.175, 2.4.1.226
   chondroitin sulfate E (GalNAc4,6diS-GlcA), precursor 2 + UDP-glucuronate → chondroitin sulfate E (GalNAc4,6diS-GlcA), precursor 3 + H+ + UDP  (Golgi apparatus)
   Genes: CHSY3 or CHPF2 or CHPF or ENSOARG00020018109

9. HMR_7494, EC 2.4.1.226
   chondroitin sulfate E (GalNAc4,6diS-GlcA), precursor 3 + UDP-N-acetylglucosamine → chondroitin sulfate E (GalNAc4,6diS-GlcA), precursor 4 + H+ + UDP  (Golgi apparatus)
   Genes: CHSY3 or CHPF or ENSOARG00020018109 or CSGALNACT2 or CSGALNACT1

10. HMR_7551
   chondroitin sulfate E (GalNAc4,6diS-GlcA), precursor 4 + PAPS → chondroitin sulfate E (GalNAc4,6diS-GlcA), precursor 5a + H+ + PAP  (Golgi apparatus)
   Genes: CHST11 or CHST12 or CHST13

11. HMR_7553, EC 2.8.2.17
   chondroitin sulfate E (GalNAc4,6diS-GlcA), precursor 5a + PAPS → chondroitin sulfate E (GalNAc4,6diS-GlcA) proteoglycan + H+ + PAP  (Golgi apparatus)
   Genes: CHST7

12. HMR_7552, EC 2.8.2.17, 2.8.2.33
   chondroitin sulfate E (GalNAc4,6diS-GlcA), precursor 4 + PAPS → chondroitin sulfate E (GalNAc4,6diS-GlcA), precursor 5b + H+ + PAP  (Golgi apparatus)
   Genes: ENSOARG00020019354 or CHST7 or CHST15

13. HMR_7554
   chondroitin sulfate E (GalNAc4,6diS-GlcA), precursor 5b + PAPS → chondroitin sulfate E (GalNAc4,6diS-GlcA) proteoglycan + H+ + PAP  (Golgi apparatus)
   Evidence: PMID 10956661

14. HMR_7495, EC 2.4.1.175, 2.4.1.226
   chondroitin sulfate A (GalNAc4S-GlcA), B (IdoA2S-GalNAc4S), and E (GalNAc4,6diS-GlcA), precursor 1 + UDP-glucuronate → chondroitin sulfate A (GalNAc4S-GlcA) and B (IdoA2S-GalNAc4S), precursor 2 + H+ + UDP  (Golgi apparatus)
   Genes: CHSY3 or CHPF2 or CHPF or ENSOARG00020018109

15. HMR_7496, EC 2.4.1.226
   chondroitin sulfate A (GalNAc4S-GlcA) and B (IdoA2S-GalNAc4S), precursor 2 + UDP-N-acetylglucosamine → chondroitin sulfate A (GalNAc4S-GlcA) and B (IdoA2S-GalNAc4S), precursor 3 + H+ + UDP  (Golgi apparatus)
   Genes: CHSY3 or CHPF or ENSOARG00020018109 or CSGALNACT2 or CSGALNACT1

16. HMR_7497
   chondroitin sulfate A (GalNAc4S-GlcA) and B (IdoA2S-GalNAc4S), precursor 3 → chondroitin sulfate B (IdoA2S-GalNAc4S), precursor 4  (Golgi apparatus)

17. HMR_7509, EC 2.8.2.5, 2.8.2.35
   chondroitin sulfate B (IdoA2S-GalNAc4S), precursor 4 + PAPS → chondroitin sulfate B (IdoA2S-GalNAc4s), precursor 5 + H+ + PAP  (Golgi apparatus)
   Genes: CHST11 or CHST12 or CHST13

18. HMR_7510, EC 5.1.3.19, 2.8.2.-
   chondroitin sulfate B (IdoA2S-GalNAc4s), precursor 5 + PAPS → chondroitin sulfate B - dermatan sulfate (IdoA2S-GalNAc4S) proteoglycan + H+ + PAP  (Golgi apparatus)
   Genes: DSE or UST

19. HMR_7498
   chondroitin sulfate A (GalNAc4S-GlcA) and B (IdoA2S-GalNAc4S), precursor 3 + PAPS → chondroitin sulfate A (GalNAc4S-GlcA) proteoglycan + H+ + PAP  (Golgi apparatus)
   Genes: CHST11 or CHST12 or CHST13

20. HMR_7519, EC 2.8.2.17, 2.8.2.33
   chondroitin sulfate precursor (GalNAc-GlcA-(Gal)2-Xyl-L-Ser (protein)) + 2 PAPS → chondroitin sulfate C (GalNAc6S-GlcA) and D (GlcNAc6S-GlcA2S), precursor 1 + 2 H+ + 2 PAP  (Golgi apparatus)
   Genes: ENSOARG00020019354 or CHST7 or CHST15

21. HMR_7490
   chondroitin sulfate C (GalNAc6S-GlcA) and D (GlcNAc6S-GlcA2S), precursor 1 + 2 PAPS → chondroitin sulfate E (GalNAc4,6diS-GlcA), precursor 2 + 2 H+ + 2 PAP  (Golgi apparatus)

22. HMR_7520, EC 2.4.1.175, 2.4.1.226
   chondroitin sulfate C (GalNAc6S-GlcA) and D (GlcNAc6S-GlcA2S), precursor 1 + UDP-glucuronate → chondroitin sulfate C (GalNAc6S-GlcA), precursor 2 + H+ + UDP  (Golgi apparatus)
   Genes: CHSY3 or CHPF2 or CHPF or ENSOARG00020018109

23. HMR_7521, EC 2.4.1.226
   chondroitin sulfate C (GalNAc6S-GlcA), precursor 2 + UDP-N-acetylglucosamine → chondroitin sulfate C (GalNAc6S-GlcA), precursor 3 + H+ + UDP  (Golgi apparatus)
   Genes: CHSY3 or CHPF or ENSOARG00020018109 or CSGALNACT2 or CSGALNACT1

24. HMR_7522, EC 2.8.2.17, 2.8.2.33
   chondroitin sulfate C (GalNAc6S-GlcA), precursor 3 + PAPS → chondroitin sulfate C (GalNAc6S-GlcA) proteoglycan + H+ + PAP  (Golgi apparatus)
   Genes: ENSOARG00020019354 or CHST7 or CHST15

25. HMR_7534, EC 2.8.2.-
   chondroitin sulfate C (GalNAc6S-GlcA) and D (GlcNAc6S-GlcA2S), precursor 1 + PAPS → chondroitin sulfate D (GlcNAc6S-GlcA2S) precursor 2 + H+ + PAP  (Golgi apparatus)
   Genes: UST

26. HMR_7535, EC 2.4.1.175, 2.4.1.226
   chondroitin sulfate D (GlcNAc6S-GlcA2S) precursor 2 + UDP-glucuronate → chondroitin sulfate D (GlcNAc6S-GlcA2S), precursor 3 + H+ + UDP  (Golgi apparatus)
   Genes: CHSY3 or CHPF2 or CHPF or ENSOARG00020018109

27. HMR_7536, EC 2.4.1.226
   chondroitin sulfate D (GlcNAc6S-GlcA2S), precursor 3 + UDP-N-acetylglucosamine → chondroitin sulfate D (GlcNAc6S-GlcA2S), precursor 4 + H+ + UDP  (Golgi apparatus)
   Genes: CHSY3 or CHPF or ENSOARG00020018109 or CSGALNACT2 or CSGALNACT1

28. HMR_7537, EC 2.8.2.17, 2.8.2.33
   chondroitin sulfate D (GlcNAc6S-GlcA2S), precursor 4 + PAPS → chondroitin sulfate D (GlcNAc6S-GlcA2S), precursor 5 + H+ + PAP  (Golgi apparatus)
   Genes: ENSOARG00020019354 or CHST7 or CHST15

29. HMR_7538, EC 2.8.2.-
   chondroitin sulfate D (GlcNAc6S-GlcA2S), precursor 5 + PAPS → chondroitin sulfate D (GlcNAc6S-GlcA2S) proteoglycan + H+ + PAP  (Golgi apparatus)
   Genes: UST

30. HMR_7207, EC 2.4.1.223
   3-beta-D-glucuronosyl-3-beta-D-galactosyl-4-beta-D-galactosyl-O-beta-D-xylosylprotein + UDP-N-acetylglucosamine → H+ + heparan sulfate, precursor 1 + UDP  (Golgi apparatus)
   Genes: EXTL2 or EXTL3

31. HMR_7208, EC 2.4.1.224, 2.4.1.225
   heparan sulfate, precursor 1 + UDP-glucuronate → H+ + heparan sulfate, precursor 2 + UDP  (Golgi apparatus)
   Genes: EXT1 and EXT2

32. HMR_7209, EC 2.4.1.223, 2.4.1.224, 2.4.1.225
   heparan sulfate, precursor 2 + UDP-N-acetylglucosamine → H+ + heparan sulfate, precursor 3 + UDP  (Golgi apparatus)
   Genes: (EXT1 and EXT2) or EXTL3 or EXTL1

33. HMR_7210, EC 2.4.1.224, 2.4.1.225
   heparan sulfate, precursor 3 + UDP-glucuronate → H+ + heparan sulfate, precursor 4 + UDP  (Golgi apparatus)
   Genes: EXT1 and EXT2

34. HMR_7211, EC 2.4.1.223, 2.4.1.224, 2.4.1.225
   heparan sulfate, precursor 4 + UDP-N-acetylglucosamine → H+ + heparan sulfate, precursor 5 + UDP  (Golgi apparatus)
   Genes: (EXT1 and EXT2) or EXTL3 or EXTL1

35. HMR_7212, EC 2.4.1.224, 2.4.1.225
   heparan sulfate, precursor 5 + UDP-glucuronate → H+ + heparan sulfate, precursor 6 + UDP  (Golgi apparatus)
   Genes: EXT1 and EXT2

36. HMR_7213, EC 2.4.1.223, 2.4.1.224, 2.4.1.225
   heparan sulfate, precursor 6 + UDP-N-acetylglucosamine → H+ + heparan sulfate, precursor 7 + UDP  (Golgi apparatus)
   Genes: (EXT1 and EXT2) or EXTL3 or EXTL1

37. HMR_7214, EC 2.4.1.224, 2.4.1.225
   heparan sulfate, precursor 7 + UDP-glucuronate → H+ + heparan sulfate, precursor 8 + UDP  (Golgi apparatus)
   Genes: EXT1 and EXT2

38. HMR_7215, EC 2.4.1.223, 2.4.1.224, 2.4.1.225
   heparan sulfate, precursor 8 + UDP-N-acetylglucosamine → H+ + heparan sulfate, precursor 9 + UDP  (Golgi apparatus)
   Genes: (EXT1 and EXT2) or EXTL3 or EXTL1

39. HMR_7216, EC 2.8.2.8
   4 H2O + heparan sulfate, precursor 9 + 4 PAPS → 4 acetate + 4 H+ + heparan sulfate, precursor 10 + 4 PAP  (Golgi apparatus)
   Genes: ENSOARG00020013044 or NDST1 or ENSOARG00020013751 or NDST2

40. HMR_7217, EC 5.1.3.17
   heparan sulfate, precursor 10 → heparan sulfate, precursor 11  (Golgi apparatus)
   Genes: ENSOARG00020013246

41. HMR_7218, EC 2.8.2.-
   heparan sulfate, precursor 11 + 2 PAPS → 2 H+ + heparan sulfate, precursor 12 + 2 PAP  (Golgi apparatus)
   Genes: HS2ST1

42. HMR_7219, EC 2.8.2.-
   heparan sulfate, precursor 12 + 3 PAPS → 3 H+ + heparan sulfate, precursor 13 + 3 PAP  (Golgi apparatus)
   Genes: ENSOARG00020019560 or HS6ST2 or HS6ST1

43. HMR_7220, EC 2.8.2.23
   heparan sulfate, precursor 13 + PAPS → H+ + heparan sulfate, precursor 14 + PAP  (Golgi apparatus)
   Genes: HS3ST1 or HS3ST5 or HS3ST4

44. HMR_7221, EC 2.8.2.23, 2.8.2.29
   heparan sulfate, precursor 14 + PAPS → H+ + heparan sulfate, precursor 15 + PAP  (Golgi apparatus)
   Genes: HS3ST5 or HS3ST2 or HS3ST4

45. HMR_7222, EC 2.8.2.23, 2.8.2.30
   heparan sulfate, precursor 15 + PAPS → H+ + heparan sulfate proteoglycan + PAP  (Golgi apparatus)
   Genes: HS3ST1 or HS3ST5 or HS3ST3A1 or ENSOARG00020014261 or HS3ST4 or HS3ST6

Genes: XYLT2, XYLT1, B4GALT7, B3GALT6, B3GAT1, B3GAT3, B3GAT2, CSGALNACT2, CSGALNACT1, EXTL2, EXTL3, EXT1, EXT2, EXTL1, ENSOARG00020013044, NDST1, ENSOARG00020013751, NDST2, ENSOARG00020013246, HS2ST1, ENSOARG00020019560, HS6ST2, HS6ST1, HS3ST1, HS3ST5, HS3ST4, HS3ST2, HS3ST3A1, ENSOARG00020014261, HS3ST6, CHST11, CHST12, CHST13, CHST7, CHSY3, CHPF2, CHPF, ENSOARG00020018109, DSE, UST, ENSOARG00020019354, CHST15

Subsystem: Chondroitin / heparan sulfate biosynthesis